# Tyrosine metabolism - Actinosynnema pretiosum
KEGG pathway apre00350
Organism: Actinosynnema pretiosum (Prokaryotes > Bacteria > Actinomycetota > Actinosynnema)
Derived from the reference map by orthology, which does not show that the pathway is active here.
Class: Metabolism > Amino acid metabolism

Tyrosine degradation, tyrosine => homogentisate (module M00044, partly present)
1) L-Tyrosine <=> 3-(4-Hydroxyphenyl)pyruvate. L-Tyrosine + 2-Oxoglutarate <=> 3-(4-Hydroxyphenyl)pyruvate + L-Glutamate (R00734, EC 2.6.1.1, 2.6.1.9). Catalysed by aspartate aminotransferase: CNX65_13630, CNX65_32605; histidinol-phosphate aminotransferase: hisC (CNX65_00740), CNX65_04340, CNX65_21975, CNX65_28045.
2) 3-(4-Hydroxyphenyl)pyruvate => Homogentisate. 3-(4-Hydroxyphenyl)pyruvate + Oxygen <=> Homogentisate + CO2 (R02521, EC 1.13.11.27). Catalysed by 4-hydroxyphenylpyruvate dioxygenase: hppD (CNX65_03520).
3) Homogentisate => 4-Maleylacetoacetate. Homogentisate + Oxygen <=> 4-Maleylacetoacetate (R02519, EC 1.13.11.5). Catalysed by homogentisate 1,2-dioxygenase: CNX65_00445.
4) 4-Maleylacetoacetate => 4-Fumarylacetoacetate. Reaction R03181. No gene is listed for this step.
5) 4-Fumarylacetoacetate => Acetoacetate + Fumarate. Acetoacetate + Fumarate <=> 4-Fumarylacetoacetate + H2O (R01364, EC 3.7.1.2). Catalysed by fumarylacetoacetase: CNX65_00455.

Further reactions
5-Carboxymethyl-2-hydroxymuconate <=> 5-Carboxy-2-oxohept-3-enedioate (R04379, EC 5.3.3.10). Catalysed by 5-carboxymethyl-2-hydroxymuconate isomerase: CNX65_19135.
3,4-Dihydroxy-L-phenylalanine => Dopamine. 3,4-Dihydroxy-L-phenylalanine <=> Dopamine + CO2 (R02080, EC 4.1.1.28). Catalysed by aromatic-L-amino-acid/L-tryptophan decarboxylase: CNX65_27860.
L-Tyrosine => Tyramine. L-Tyrosine <=> Tyramine + CO2 (R00736, EC 4.1.1.28). Catalysed by aromatic-L-amino-acid/L-tryptophan decarboxylase: CNX65_27860.
Maleylpyruvate <=> 3-Fumarylpyruvate (R03868, EC 5.2.1.4). Catalysed by maleylpyruvate isomerase: CNX65_27320, CNX65_07220.
4-Hydroxyphenylacetate => 3,4-Dihydroxyphenylacetate. 4-Hydroxyphenylacetate + Oxygen + NADH + H+ <=> 3,4-Dihydroxyphenylacetate + NAD+ + H2O (R02698, EC 1.14.14.9). Catalysed by 4-hydroxyphenylacetate 3-monooxygenase: CNX65_18395.
4-Hydroxyphenylacetaldehyde => 4-Hydroxyphenylethanol. 4-Hydroxyphenylethanol + NAD+ <=> 4-Hydroxyphenylacetaldehyde + NADH + H+ (R04304, EC 1.1.1.90). Catalysed by aryl-alcohol dehydrogenase: CNX65_33660.
Succinate semialdehyde => Succinate. Succinate semialdehyde + NAD+ + H2O <=> Succinate + NADH + H+ (R00713, EC 1.2.1.16). Catalysed by succinate-semialdehyde dehydrogenase / glutarate-semialdehyde dehydrogenase: gabD2 (CNX65_23340).
Succinate semialdehyde => Succinate. Succinate semialdehyde + NADP+ + H2O <=> Succinate + NADPH + H+ (R00714, EC 1.2.1.16, 1.2.1.79). Catalysed by succinate-semialdehyde dehydrogenase / glutarate-semialdehyde dehydrogenase: gabD2.
3-Hydroxyphenylacetate => 3,4-Dihydroxyphenylacetate. 3-Hydroxyphenylacetate + Oxygen + NADH + H+ <=> 3,4-Dihydroxyphenylacetate + NAD+ + H2O (R03299, EC 1.14.14.9). Catalysed by 4-hydroxyphenylacetate 3-monooxygenase: CNX65_18395.
3,4-Dihydroxyphenylethyleneglycol <=> 3,4-Dihydroxymandelaldehyde. 3,4-Dihydroxyphenylethyleneglycol + NAD+ <=> 3,4-Dihydroxymandelaldehyde + NADH + H+ (R04880, EC 1.1.1.1). Catalysed by alcohol dehydrogenase, propanol-preferring: CNX65_09515, CNX65_16000.
